MapMan bin: Protein biosynthesis > ribosome biogenesis > large ribosomal subunit (LSU) > LSU processome > pre-60S ribosomal subunit nuclear assembly > assembly factor (NLE)
Species: Trochodendron aralioides
Database: MapMan bin assignment (PLAZA 5.0)
Identifier: 17.1.2.2.1.12
Parent bin: Protein biosynthesis > ribosome biogenesis > large ribosomal subunit (LSU) > LSU processome > pre-60S ribosomal subunit nuclear assembly

Genes assigned to this bin (1):
- TAR633G2243
